A KEGG organism pathway
Organism: Prunus persica (peach) (Eukaryotes > Plants > Eudicots > Rose family)
The steps and any description are KEGG's general ones. This genome's genes are matched to them by orthology.

Reactions:
  Cinnamoyl-CoA => p-Coumaroyl-CoA. Cinnamoyl-CoA + [Reduced NADPH---hemoprotein reductase] + Oxygen <=> p-Coumaroyl-CoA + [Oxidized NADPH---hemoprotein reductase] + H2O (R08815, EC 1.14.14.91). Catalysed by trans-cinnamate 4-monooxygenase: 18791756, 18772818.
  p-Coumaroyl-CoA => 4-Coumaroylshikimate. p-Coumaroyl-CoA + Shikimate <=> CoA + 4-Coumaroylshikimate (R02416, EC 2.3.1.133). Catalysed by shikimate O-hydroxycinnamoyltransferase: 18783095, 18781919, 18779361, 18781918, 18783187, 18782712, 18782933, 18784459, 18772575, 109950432, 109946874, 109948912, 18790787, 109948145, 109948832.
  4-Coumaroylshikimate => 5-O-Caffeoylshikimic acid. 4-Coumaroylshikimate + [Reduced NADPH---hemoprotein reductase] + Oxygen <=> 5-O-Caffeoylshikimic acid + [Oxidized NADPH---hemoprotein reductase] + H2O (R06582, EC 1.14.14.96). Catalysed by 5-O-(4-coumaroyl)-D-quinate 3'-monooxygenase: 18789708, 18792412, 18789709, 18789678.
  5-O-Caffeoylshikimic acid => Caffeoyl-CoA. 5-O-Caffeoylshikimic acid + CoA <=> Caffeoyl-CoA + Shikimate (R07433, EC 2.3.1.133). Catalysed by shikimate O-hydroxycinnamoyltransferase: 18783095, 18781919, 18779361, 18781918, 18783187, 18782712, 18782933, 18784459, 18772575, 109950432, 109946874, 109948912, 18790787, 109948145, 109948832.
  Caffeoyl-CoA => Feruloyl-CoA. S-Adenosyl-L-methionine + Caffeoyl-CoA <=> S-Adenosyl-L-homocysteine + Feruloyl-CoA (R01942, EC 2.1.1.104). Catalysed by caffeoyl-CoA O-methyltransferase: 18767560, 18771033, 109946237, 18786011.
  p-Coumaroyl-CoA => p-Coumaroyl quinic acid. p-Coumaroyl-CoA + Quinate <=> CoA + p-Coumaroyl quinic acid (R07432, EC 2.3.1.133). Catalysed by shikimate O-hydroxycinnamoyltransferase: 18783095, 18781919, 18779361, 18781918, 18783187, 18782712, 18782933, 18784459, 18772575, 109950432, 109946874, 109948912, 18790787, 109948145, 109948832.
  p-Coumaroyl quinic acid => Chlorogenate. p-Coumaroyl quinic acid + [Reduced NADPH---hemoprotein reductase] + Oxygen <=> Chlorogenate + [Oxidized NADPH---hemoprotein reductase] + H2O (R04342, EC 1.14.14.96). Catalysed by 5-O-(4-coumaroyl)-D-quinate 3'-monooxygenase: 18789708, 18792412, 18789709, 18789678.
  Chlorogenate => Caffeoyl-CoA. Caffeoyl-CoA + Quinate <=> CoA + Chlorogenate (R01945, EC 2.3.1.133). Catalysed by shikimate O-hydroxycinnamoyltransferase: 18783095, 18781919, 18779361, 18781918, 18783187, 18782712, 18782933, 18784459, 18772575, 109950432, 109946874, 109948912, 18790787, 109948145, 109948832.

Name of this pathway: Stilbenoid, diarylheptanoid and gingerol biosynthesis - Prunus persica (peach)
KEGG pathway pper00945
Class: Metabolism > Biosynthesis of other secondary metabolites

Stilbenoids are a group of phenolic compounds, biosynthetically interrelated through their common origin from a C6-C2-C6 intermediate, such as resveratol found in grapes. Stilbenoids can also exist as glycosides (e.g., piceid). Combretastatins are potentially useful stilbenoid natural products with known antitumor activity. Diarylheptanoid is a compound group having phenyl rings at 1,7 positions of n-heptane (C6-C7-C6), such as curcumin found in the ginger family. [6]-Gingerol is a major active component of ginger and has diverse pharmacologic effects.
